Glycolysis / Gluconeogenesis - Nocardioides bizhenqiangii
KEGG pathway nbi00010
Organism: Nocardioides bizhenqiangii (Prokaryotes > Bacteria > Actinomycetota > Nocardioides)
Projected from a reference pathway through KEGG orthologs, so not all of it need apply to this organism.
Only part of this genome's gene assignments is listed here.
Class: Metabolism > Carbohydrate metabolism

Glycolysis (Embden-Meyerhof pathway), glucose => pyruvate (module M00001, complete in this genome):
(1) alpha-D-Glucose => alpha-D-Glucose 6-phosphate. ATP + alpha-D-Glucose <=> ADP + alpha-D-Glucose 6-phosphate (R01786, EC 2.7.1.2). Catalysed by glucokinase: SHK19_04400, SHK19_13895, SHK19_13900.
(2) alpha-D-Glucose 6-phosphate <=> D-Fructose 6-phosphate (R13199, EC 5.3.1.9). Catalysed by glucose-6-phosphate isomerase: pgi (SHK19_12010).
(3) D-Fructose 6-phosphate => D-Fructose 1,6-bisphosphate. ATP + D-Fructose 6-phosphate <=> ADP + D-Fructose 1,6-bisphosphate (R00756, EC 2.7.1.11). Catalysed by ATP-dependent phosphofructokinase / diphosphate-dependent phosphofructokinase: SHK19_13845.
(4) D-Fructose 1,6-bisphosphate <=> Glycerone phosphate + D-Glyceraldehyde 3-phosphate (R01068, EC 4.1.2.13). Catalysed by fructose-bisphosphate aldolase, class II: fbaA (SHK19_19240).
(5) Glycerone phosphate <=> D-Glyceraldehyde 3-phosphate. D-Glyceraldehyde 3-phosphate <=> Glycerone phosphate (R01015, EC 5.3.1.1). Catalysed by triosephosphate isomerase (TIM): tpiA (SHK19_12035).
(6) D-Glyceraldehyde 3-phosphate <=> 3-Phospho-D-glyceroyl phosphate. D-Glyceraldehyde 3-phosphate + Orthophosphate + NAD+ <=> 3-Phospho-D-glyceroyl phosphate + NADH + H+ (R01061, EC 1.2.1.12). Catalysed by glyceraldehyde 3-phosphate dehydrogenase (phosphorylating): gap (SHK19_12045).
(7) 3-Phospho-D-glyceroyl phosphate <=> 3-Phospho-D-glycerate. ATP + 3-Phospho-D-glycerate <=> ADP + 3-Phospho-D-glyceroyl phosphate (R01512, EC 2.7.2.3). Catalysed by phosphoglycerate kinase: SHK19_12040.
(8) 3-Phospho-D-glycerate <=> 2-Phospho-D-glycerate. 2-Phospho-D-glycerate <=> 3-Phospho-D-glycerate (R01518, EC 5.4.2.11). Catalysed by 2,3-bisphosphoglycerate-dependent phosphoglycerate mutase: SHK19_18200.
(9) 2-Phospho-D-glycerate <=> Phosphoenolpyruvate. 2-Phospho-D-glycerate <=> Phosphoenolpyruvate + H2O (R00658, EC 4.2.1.11). Catalysed by enolase 1/2/3: eno (SHK19_06205).
(10) Phosphoenolpyruvate => Pyruvate. ATP + Pyruvate <=> ADP + Phosphoenolpyruvate (R00200, EC 2.7.1.40). Catalysed by pyruvate kinase: pyk (SHK19_13405).

Gluconeogenesis, oxaloacetate => fructose-6P (module M00003, complete in this genome):
(1) Oxaloacetate => Phosphoenolpyruvate. GTP + Oxaloacetate <=> GDP + Phosphoenolpyruvate + CO2 (R00431, EC 4.1.1.32). Catalysed by phosphoenolpyruvate carboxykinase (GTP): SHK19_20485. Alternatively: ITP + Oxaloacetate <=> IDP + Phosphoenolpyruvate + CO2 (R00726, EC 4.1.1.32). Catalysed by phosphoenolpyruvate carboxykinase (GTP): SHK19_20485.
(2) Phosphoenolpyruvate <=> 2-Phospho-D-glycerate. Reaction R00658 (eno), as in step 9 of module M00001.
(3) 2-Phospho-D-glycerate <=> 3-Phospho-D-glycerate. Reaction R01518 (SHK19_18200), as in step 8 of module M00001.
(4) 3-Phospho-D-glycerate <=> 3-Phospho-D-glyceroyl phosphate. Reaction R01512 (SHK19_12040), as in step 7 of module M00001.
(5) 3-Phospho-D-glyceroyl phosphate <=> D-Glyceraldehyde 3-phosphate. Reaction R01061 (gap), as in step 6 of module M00001.
(6) D-Glyceraldehyde 3-phosphate <=> Glycerone phosphate. Reaction R01015 (tpiA), as in step 5 of module M00001.
(7) Glycerone phosphate + D-Glyceraldehyde 3-phosphate <=> D-Fructose 1,6-bisphosphate. Reaction R01068 (fbaA), as in step 4 of module M00001.
(8) D-Fructose 1,6-bisphosphate => D-Fructose 6-phosphate. D-Fructose 1,6-bisphosphate + H2O <=> D-Fructose 6-phosphate + Orthophosphate (R00762, EC 3.1.3.11). Catalysed by fructose-1,6-bisphosphatase II: glpX (SHK19_17710).

Pyruvate oxidation, pyruvate => acetyl-CoA (module M00307, complete in this genome):
(1) Pyruvate + Thiamin diphosphate => 2-(alpha-Hydroxyethyl)thiamine diphosphate. Pyruvate + Thiamin diphosphate <=> 2-(alpha-Hydroxyethyl)thiamine diphosphate + CO2 (R00014, EC 1.2.4.1). Catalysed by pyruvate dehydrogenase E1 component: aceE (SHK19_08790).
(2) 2-(alpha-Hydroxyethyl)thiamine diphosphate + Enzyme N6-(lipoyl)lysine <=> [Dihydrolipoyllysine-residue acetyltransferase] S-acetyldihydrolipoyllysine + Thiamin diphosphate (R03270, EC 1.2.4.1). Catalysed by pyruvate dehydrogenase E1 component: aceE.
(3) [Dihydrolipoyllysine-residue acetyltransferase] S-acetyldihydrolipoyllysine <=> Acetyl-CoA + Enzyme N6-(dihydrolipoyl)lysine. Acetyl-CoA + Enzyme N6-(dihydrolipoyl)lysine <=> CoA + [Dihydrolipoyllysine-residue acetyltransferase] S-acetyldihydrolipoyllysine (R02569, EC 2.3.1.12). Catalysed by pyruvate dehydrogenase E2 component (dihydrolipoyllysine-residue acetyltransferase): sucB (SHK19_09630).
Alternative to steps 1-3: Pyruvate => Acetyl-CoA. Pyruvate + CoA + NAD+ <=> Acetyl-CoA + CO2 + NADH + H+ (R00209, EC 1.2.1.104). Catalysed by pyruvate dehydrogenase E1 component: aceE; dihydrolipoyl dehydrogenase: lpdA (SHK19_09635), lpdA (SHK19_16590); pyruvate dehydrogenase E2 component (dihydrolipoyllysine-residue acetyltransferase): sucB. Alternatively: 2 Reduced ferredoxin + Acetyl-CoA + CO2 + 2 H+ <=> 2 Oxidized ferredoxin + Pyruvate + CoA (R01196, EC 1.2.7.11). Catalysed by 2-oxoglutarate/2-oxoacid ferredoxin oxidoreductase subunit alpha: SHK19_02000; 2-oxoglutarate/2-oxoacid ferredoxin oxidoreductase subunit beta: SHK19_01995.
(4) Enzyme N6-(dihydrolipoyl)lysine <=> Enzyme N6-(lipoyl)lysine. Enzyme N6-(dihydrolipoyl)lysine + NAD+ <=> Enzyme N6-(lipoyl)lysine + NADH + H+ (R07618, EC 1.8.1.4). Catalysed by dihydrolipoyl dehydrogenase: lpdA.

Further reactions:
alpha-D-Glucose <=> beta-D-Glucose (R01602, EC 5.1.3.3). Catalysed by aldose 1-epimerase: SHK19_20710.
beta-D-Glucose => beta-D-Glucose 6-phosphate. ATP + beta-D-Glucose <=> ADP + beta-D-Glucose 6-phosphate (R01600, EC 2.7.1.2). Catalysed by glucokinase: SHK19_04400, SHK19_13895, SHK19_13900.
alpha-D-Glucose 6-phosphate <=> beta-D-Glucose 6-phosphate (R02739, EC 5.3.1.9). Catalysed by glucose-6-phosphate isomerase: pgi.
alpha-D-Glucose 6-phosphate <=> beta-D-Fructose 6-phosphate (R02740, EC 5.3.1.9). Catalysed by glucose-6-phosphate isomerase: pgi.
D-Fructose 6-phosphate <=> D-Fructose 1,6-bisphosphate. Diphosphate + D-Fructose 6-phosphate <=> Orthophosphate + D-Fructose 1,6-bisphosphate (R00764, EC 2.7.1.90). Catalysed by ATP-dependent phosphofructokinase / diphosphate-dependent phosphofructokinase: SHK19_13845.
Acetate => Acetyl-CoA. ATP + Acetate + CoA <=> AMP + Diphosphate + Acetyl-CoA (R00235, EC 6.2.1.1). Catalysed by acetyl-CoA synthetase: acs (SHK19_00795).
Acetaldehyde <=> Acetate. Acetaldehyde + NAD+ + H2O <=> Acetate + NADH + H+ (R00710, EC 1.2.1.3). Catalysed by aldehyde dehydrogenase (NAD+): SHK19_09525, SHK19_12755, SHK19_15115, SHK19_16665, SHK19_17320.
Ethanol <=> Acetaldehyde. Ethanol + NADP+ <=> Acetaldehyde + NADPH + H+ (R00746, EC 1.1.1.2). Catalysed by alcohol dehydrogenase (NADP+): SHK19_18530.
Ethanol <=> Acetaldehyde. Ethanol + NAD+ <=> Acetaldehyde + NADH + H+ (R00754, EC 1.1.1.1). Catalysed by acetaldehyde dehydrogenase / alcohol dehydrogenase: SHK19_11000; alcohol dehydrogenase, propanol-preferring: SHK19_09460, SHK19_15645.

Modules complete in this genome:
Glycolysis, core module involving three-carbon compounds (M00002)
Gluconeogenesis, oxaloacetate => fructose-6P (M00003)
Glycolysis (Embden-Meyerhof pathway), glucose => pyruvate (M00001)
Pyruvate oxidation, pyruvate => acetyl-CoA (M00307)
